Organism: Naganishia liquefaciens. Proteins placed by automatic annotation (unreviewed entries).

Sub-pathway: sulfite from sulfate
Step 1 of 3: sulfate adenylyltransferase (EC 2.7.7.4); adenylyl-sulfate kinase (EC 2.7.1.25). Genes: MET3 (NliqN6_1152, A0A8H3TQI7)
  sulfate + ATP + H(+) = adenosine 5'-phosphosulfate + diphosphate [RHEA:18133]
  adenosine 5'-phosphosulfate + ATP = 3'-phosphoadenylyl sulfate + ADP + H(+) [RHEA:24152]
Step 2 of 3: adenylyl-sulfate kinase (EC 2.7.1.25). Genes: NliqN6_6749 (A0A8H3U0A7)
  adenosine 5'-phosphosulfate + ATP = 3'-phosphoadenylyl sulfate + ADP + H(+) [RHEA:24152]

Pathway: hydrogen sulfide biosynthesis (sulfur metabolism) in Naganishia liquefaciens.
